Organism: Solanum lycopersicum
Source: MapMan bin assignment (MapMan store resource 539)

Genes assigned to this bin (1):
- LOC101254228 (uncharacterized LOC101254228)

MapMan bin: Protein modification > lipidation > glycophosphatidylinositol (GPI) anchor addition > GPI pre-assembly > mannosyltransferase-II (PIG-V)
Identifier: 18.3.4.1.4
Parent bin: Protein modification > lipidation > glycophosphatidylinositol (GPI) anchor addition > GPI pre-assembly
